Organism: Homo sapiens
Evidence: text mining, prediction, high-throughput screens or automatic expansion of pathway diagrams; not curated as such by hand

Text-mined or predicted regulation:
Transcription factors without a cited paper, each regulates transcription of [this gene product]: CTBP2, SUZ12 [ENCODE-proximal]; CTCF, EGR1, ESR1, ETS1, FOS, FOXA1, GATA3, SOX2, STAT1, TFAP2C [PAZAR, DoRothEA confidence D]; MBD2, MBD3, PCGF2, SREBF2 [ReMap, DoRothEA confidence D]; ZNF263 [HOCOMOCO, PAZAR, DoRothEA confidence C]

Target: PRDM12
Identifier: Q9H4Q4
Protein name: PR domain zinc finger protein 12